L-histidine biosynthesis in Chlorella ohadii
Subsystem of Chlorella Ohadii GEM (fayazsoleymani/c_ohadii_GEM), a genome-scale metabolic model of Chlorella ohadii. It holds 9 reactions and 8 genes.
The model file names no subsystems; reactions are grouped by the subsystem or pathway that their identifiers have in BiGG, VMH, KEGG or MetaCyc, so a group may be only a fragment of its pathway.

1. imidazole-glycerol-phosphate synthase;imidazole glycerol phosphate synthase, EC 4.3.2.10
   phosphoribulosylformimino-AICAR-phosphate [chloroplast] + L-glutamine [chloroplast] + 1.51677e-05 prot_KAI7840864.1 [0] → D-erythro-1-(imidazol-4-yl)-glycerol 3-phosphate [chloroplast] + H+ [chloroplast] + L-glutamate [chloroplast] + 5-amino-1-(5-phospho-D-ribosyl)imidazole-4-carboxamide [chloroplast]
   Genes: KAI7840722.1

2. phosphoribosyl-ATP pyrophosphatase;phosphoribosyl-ATP pyrophosphohydrolase, EC 3.6.1.31
   H2O [cytoplasm] + 1-(5-phospho-beta-D-ribosyl)-ATP [cytoplasm] + 8.22029e-05 prot_KAI7837626.1 [0] → 1-(5-phospho-beta-D-ribosyl)-AMP [cytoplasm] + diphosphate [cytoplasm] + H+ [cytoplasm]
   Genes: KAI7842257.1

3. phosphoribosyl-AMP cyclohydrolase, EC 3.5.4.19
   1-(5-phospho-beta-D-ribosyl)-AMP [cytoplasm] + H2O [cytoplasm] + 4.18612e-05 prot_KAI7844583.1 [0] → 1-(5-phospho-beta-D-ribosyl)-5-[(5-phosphoribosylamino)methylideneamino]imidazole-4-carboxamide [cytoplasm]
   Genes: KAI7842257.1

4. N1-((5'-phosphoribosyl)-formimino)-5-iminoimidazole-4-carboxyamide ribonucleotide isomerase;1-(5-phosphoribosyl)-5-[(5-phosphoribosylamino)methylideneamino]imidazole-4-carboxamide isomerase;phosphoribosyl-formimino-5-aminoimidazole-4-carboxamide ribonucleotide isomerase, EC 5.3.1.16
   1-(5-phospho-beta-D-ribosyl)-5-[(5-phosphoribosylamino)methylideneamino]imidazole-4-carboxamide [cytoplasm] + 3.40423e-05 prot_KAI7836957.1 [0] → phosphoribulosylformimino-AICAR-phosphate [cytoplasm]
   Genes: KAI7839014.1

5. imidazoleglycerol-phosphate dehydratase;imidazoleglycerolphosphate dehydratase;imidazoleglycerol phosphate dehydratase, EC 4.2.1.19
   D-erythro-1-(imidazol-4-yl)-glycerol 3-phosphate [cytoplasm] + 1.70857e-05 prot_KAI7836723.1 [0] → 3-(imidazol-4-yl)-2-oxopropyl phosphate [cytoplasm] + H2O [cytoplasm]
   Genes: KAI7841109.1

6. histidinol-phosphate aminotransferase;histidinol phosphate aminotransferase;L-histidinol-phosphate:2-oxoglutarate aminotransferase, EC 2.6.1.9
   3-(imidazol-4-yl)-2-oxopropyl phosphate + L-glutamate → 2-oxoglutarate + L-histidinol phosphate  (cytoplasm)
   Genes: KAI7844946.1

7. histidinol phosphate phosphatase;histidinol-phosphatase;L-histidinol-phosphate phosphatase, EC 3.1.3.15
   H2O + L-histidinol phosphate → phosphate + histidinol  (chloroplast)
   Genes: KAI7844648.1

8. histidinal dehydrogenase;histidinol dehydrogenase
   histidinal [mitochondrion] + H2O [mitochondrion] + NAD+ [mitochondrion] + 1.35162e-05 prot_KAI7837968.1 [0] → 2 H+ [mitochondrion] + NADH [mitochondrion] + L-histidine [mitochondrion]
   Genes: KAI7845187.1

9. ATP-phosphoribosyl  transferase;ATP PPRTase;ATP-phosphoribosyl transferase;ATP phosphoribosyltransferase, EC 2.4.2.17
   ATP + 5-phospho-alpha-D-ribose 1-diphosphate → 1-(5-phospho-beta-D-ribosyl)-ATP + diphosphate  (thylakoidPlastid)
   Genes: KAI7837227.1

Genes: KAI7840722.1, KAI7842257.1, KAI7839014.1, KAI7841109.1, KAI7844648.1, KAI7845187.1, KAI7837227.1, KAI7844946.1